Lipoprotein biosynthesis (signal peptide cleavage) in Vibrio renipiscarius

Class: Protein modification. Proteins placed by automatic annotation (unreviewed entries).

Other members. Genes: lspA (OJ16_11255, A0A0C2KGH5)
